Organism: Spodoptera exigua. Proteins placed by automatic annotation (unreviewed entries).

Other members. Genes: HW555_002624 (A0A835GPV4), HW555_014453 (A0A835KYV2), HW555_014356 (A0A835KYY3), HW555_003410 (A0A835L730), HW555_003409 (A0A835L9B9)

Pathway: L-cysteine biosynthesis (amino-acid biosynthesis) in Spodoptera exigua.
